Adenosylcobalamin biosynthesis in Leptospira terpstrae serovar Hualin str. LT 11-33 = ATCC 700639

Class: Cofactor biosynthesis. Proteins placed by automatic annotation (unreviewed entries).

Sub-pathway: adenosylcobalamin from cob(II)yrinate a,c-diamide
Step 2 of 7: corrinoid adenosyltransferase (EC 2.5.1.17). Genes: LEP1GSC203_1402 (N1VR56)
  2 cob(II)alamin + reduced [electron-transfer flavoprotein] + 2 ATP = 2 adenosylcob(III)alamin + 2 triphosphate + oxidized [electron-transfer flavoprotein] + 3 H(+) [RHEA:28671]
  2 cob(II)yrinate a,c diamide + reduced [electron-transfer flavoprotein] + 2 ATP = 2 adenosylcob(III)yrinate a,c-diamide + 2 triphosphate + oxidized [electron-transfer flavoprotein] + 3 H(+) [RHEA:11528]
Step 7 of 7: adenosylcobinamide-GDP ribazoletransferase (EC 2.7.8.26). Genes: cobS (LEP1GSC203_3800, N1VZD3)
  alpha-ribazole + adenosylcob(III)inamide-GDP = adenosylcob(III)alamin + GMP + H(+) [RHEA:16049]
  alpha-ribazole 5'-phosphate + adenosylcob(III)inamide-GDP = adenosylcob(III)alamin 5'-phosphate + GMP + H(+) [RHEA:23560]
